A KEGG organism pathway
Organism: Babesia bovis (Eukaryotes > Protists > Alveolates > Apicomplexans)
Derived from the reference map by orthology, which does not show that the pathway is active here.

[Genes]
BBOV_IV000400: DEAD/DEAH box helicase family protein [K18655; EC 5.6.2.7]
BBOV_IV001150: WD domain G-beta repeat family protein [K14298]
BBOV_III008340: Nucleoporin autopeptidase family protein [K14297]
BBOV_I005050: ubiquitin conjugating enzyme family protein [K10577]
BBOV_I005060: ubiquitin conjugating enzyme family protein [K10577]
BBOV_III003640: WD domain G-beta repeat family protein [K14004]
BBOV_III003670: WD domain G-beta repeat family protein [K14004]
BBOV_III006030: hypothetical protein [K14306]
BBOV_I003210: uncharacterized protein [K14314]
BBOV_II007610: hypothetical protein [K20724]
BBOV_III009880: armadillo/beta-catenin-like repeat domain containing protein [K15042]
BBOV_IV000520: putative importin beta subunit [K14293]
BBOV_II003640: HEAT-like repeat family protein [K18727]
BBOV_II006130: hypothetical protein [K15436]
BBOV_IV004650: uncharacterized protein [K20222]
BBOV_III003740: Importin-beta N-terminal domain family protein [K20223]
BBOV_IV011640: snurportin-1 [K13151]
BBOV_II007220: CRM1 exportin C terminal family protein [K14290]
BBOV_II004290: CAS/CSE protein C-terminus family protein [K18423]
BBOV_II002360: hypothetical protein [K18460]
BBOV_IV010920: putative GTP-binding nuclear protein GSP1/CNR1 [K07936]
BBOV_IV010620: putative translation elongation factor EF-1 subunit alpha [K03231]
BBOV_IV010630: putative translation elongation factor EF-1 subunit alpha [K03231]
BBOV_IV006210: uncharacterized protein [K12882]
BBOV_IV008110: RNA recognition motif domain containing protein [K12883]
BBOV_IV009430: NMD3 nonsense-mediated mRNA decay family protein [K07562]
BBOV_III001870: RNA recognition motif domain containing protein [K12876]
BBOV_II003590: Mago_nashi superfamily protein [K12877]
BBOV_IV010990: DEAD/DEAH box helicase family protein [K13025; EC 5.6.2.7]
BBOV_IV002750: eIF-4A-like DEAD family RNA helicase family protein [K12812; EC 5.6.2.7]
BBOV_III006320: PWI domain family protein [K13171]

Name of this pathway: Nucleocytoplasmic transport - Babesia bovis
KEGG pathway bbo03013
Class: Genetic Information Processing > Translation

The exchange of molecules between the nucleus and cytoplasm is mediated through nuclear pore complexes (NPCs) embedded in the nuclear envelope. The NPC is composed of highly conserved, distinct structural modules: the inner pore ring, the cytoplasmic and nuclear rings as well as the cytoplasmic filaments and the nuclear basket. Nuclear transport receptors (e.g. importins and exportins) mediate translocation of cargos through the NPC. Cargo proteins harbouring a nuclear export signal (NES) bind to exportins and Ran-GTP to form an export complex in the nucleoplasm. Nuclear export of bulk mRNA is provided by the non-karyopherin transport proteins TAP-p15 in a Ran-GTP-independent manner. Several EJC factors are known to function in mRNA export.

[Related pathways]
mRNA surveillance pathway
